# Lysine biosynthesis - Fusarium verticillioides
KEGG pathway fvr00300
Organism: Fusarium verticillioides (Eukaryotes > Fungi > Ascomycetes > Sordariomycetes)
Projected from a reference pathway through KEGG orthologs, so not all of it need apply to this organism.
Class: Metabolism > Amino acid metabolism

[Lysine biosynthesis, AAA pathway, 2-oxoglutarate => 2-aminoadipate => lysine (module M00030, complete in this genome)]
(1) 2-Oxoglutarate + Acetyl-CoA => (R)-2-Hydroxybutane-1,2,4-tricarboxylate. Acetyl-CoA + H2O + 2-Oxoglutarate <=> (R)-2-Hydroxybutane-1,2,4-tricarboxylate + CoA (R00271, EC 2.3.3.14). Catalysed by homocitrate synthase: FVEG_00366, FVEG_08487, FVEG_11679.
(2) (R)-2-Hydroxybutane-1,2,4-tricarboxylate <=> (Z)-But-1-ene-1,2,4-tricarboxylate. (R)-2-Hydroxybutane-1,2,4-tricarboxylate <=> (Z)-But-1-ene-1,2,4-tricarboxylate + H2O (R03444, EC 4.2.1.-). Catalysed by homoaconitase: FVEG_02928.
(3) (Z)-But-1-ene-1,2,4-tricarboxylate <=> Homoisocitrate. Homoisocitrate <=> (Z)-But-1-ene-1,2,4-tricarboxylate + H2O (R04371, EC 4.2.1.36). Catalysed by homoaconitate hydratase: FVEG_11644.
(4) Homoisocitrate <=> 2-Oxoadipate. Homoisocitrate + NAD+ <=> 2-Oxoadipate + CO2 + NADH + H+ (R01934, EC 1.1.1.87). Catalysed by homoisocitrate dehydrogenase: FVEG_09468.
(5) 2-Oxoadipate <=> L-2-Aminoadipate. L-2-Aminoadipate + 2-Oxoglutarate <=> 2-Oxoadipate + L-Glutamate (R01939, EC 2.6.1.39). Catalysed by aromatic amino acid aminotransferase I / 2-aminoadipate transaminase: FVEG_01416, FVEG_03489.
(6) L-2-Aminoadipate => L-2-Aminoadipate adenylate. L-2-Aminoadipate + ATP <=> L-2-Aminoadipate adenylate + Diphosphate (R03098, EC 1.2.1.95). Catalysed by L-2-aminoadipate reductase: FVEG_08245.
(7) L-2-Aminoadipate adenylate => alpha-Aminoadipoyl-S-acyl enzyme. L-2-Aminoadipate adenylate + Holo-Lys2 <=> alpha-Aminoadipoyl-S-acyl enzyme + AMP (R04863, EC 1.2.1.95). Catalysed by L-2-aminoadipate reductase: FVEG_08245.
(8) alpha-Aminoadipoyl-S-acyl enzyme => L-2-Aminoadipate 6-semialdehyde. alpha-Aminoadipoyl-S-acyl enzyme + NADPH + H+ <=> L-2-Aminoadipate 6-semialdehyde + Holo-Lys2 + NADP+ (R04390, EC 1.2.1.95). Catalysed by L-2-aminoadipate reductase: FVEG_08245.
(9) L-2-Aminoadipate 6-semialdehyde <=> N6-(L-1,3-Dicarboxypropyl)-L-lysine. N6-(L-1,3-Dicarboxypropyl)-L-lysine + NADP+ + H2O <=> L-Glutamate + L-2-Aminoadipate 6-semialdehyde + NADPH + H+ (R02315, EC 1.5.1.10). Catalysed by saccharopine dehydrogenase (NADP+, L-glutamate forming): FVEG_00801.
(10) N6-(L-1,3-Dicarboxypropyl)-L-lysine <=> L-Lysine. N6-(L-1,3-Dicarboxypropyl)-L-lysine + NAD+ + H2O <=> L-Lysine + 2-Oxoglutarate + NADH + H+ (R00715, EC 1.5.1.7). Catalysed by saccharopine dehydrogenase (NAD+, L-lysine forming): FVEG_11605, FVEG_16154.

[Further reactions]
  L-Aspartate => 4-Phospho-L-aspartate. ATP + L-Aspartate <=> ADP + 4-Phospho-L-aspartate (R00480, EC 2.7.2.4). Catalysed by aspartate kinase: FVEG_07836, FVEG_12521.
  4-Phospho-L-aspartate => L-Aspartate 4-semialdehyde. L-Aspartate 4-semialdehyde + Orthophosphate + NADP+ <=> 4-Phospho-L-aspartate + NADPH + H+ (R02291, EC 1.2.1.11). Catalysed by aspartate-semialdehyde dehydrogenase: FVEG_02169.
  L-Aspartate 4-semialdehyde => (2S,4S)-4-Hydroxy-2,3,4,5-tetrahydrodipicolinate. L-Aspartate 4-semialdehyde + Pyruvate <=> (2S,4S)-4-Hydroxy-2,3,4,5-tetrahydrodipicolinate + H2O (R10147, EC 4.3.3.7). Catalysed by 4-hydroxy-tetrahydrodipicolinate synthase: FVEG_05936.
  L-Homoserine <=> L-Aspartate 4-semialdehyde. L-Homoserine + NAD+ <=> L-Aspartate 4-semialdehyde + NADH + H+ (R01773, EC 1.1.1.3). Catalysed by homoserine dehydrogenase: FVEG_03824.
  L-Homoserine <=> L-Aspartate 4-semialdehyde. L-Homoserine + NADP+ <=> L-Aspartate 4-semialdehyde + NADPH + H+ (R01775, EC 1.1.1.3). Catalysed by homoserine dehydrogenase: FVEG_03824.

[Compounds on the reference map, across all species]
Acetyl-CoA; 2-Oxoglutarate; L-Lysine; L-Aspartate; L-Homoserine; 2-Oxoadipate; L-Aspartate 4-semialdehyde; N6-(L-1,3-Dicarboxypropyl)-L-lysine; LL-2,6-Diaminoheptanedioate; meso-2,6-Diaminoheptanedioate; L-2-Aminoadipate; (R)-2-Hydroxybutane-1,2,4-tricarboxylate; 4-Phospho-L-aspartate; L-2-Amino-6-oxoheptanedioate; 2,3,4,5-Tetrahydrodipicolinate; (Z)-But-1-ene-1,2,4-tricarboxylate; L-2-Aminoadipate 6-semialdehyde; N6-Acetyl-LL-2,6-diaminoheptanedioate; N-Succinyl-LL-2,6-diaminoheptanedioate; N-Succinyl-2-L-amino-6-oxoheptanedioate; UDP-N-acetylmuramoyl-L-alanyl-gamma-D-glutamyl-meso-2,6-diaminopimelate; UDP-N-acetylmuramoyl-L-alanyl-D-glutamyl-6-carboxy-L-lysyl-D-alanyl-D-alanine; alpha-Aminoadipoyl-S-acyl enzyme; N-Acetyl-L-2-amino-6-oxopimelate; L-2-Aminoadipate adenylate; Homoisocitrate; L-Pyrrolysine; LysW-gamma-L-alpha-aminoadipate; LysW-gamma-L-alpha-aminoadipyl 6-phosphate; LysW-gamma-L-alpha-aminoadipate 6-semialdehyde; LysW-gamma-L-lysine; (2S,4S)-4-Hydroxy-2,3,4,5-tetrahydrodipicolinate; (2R,3R)-3-Methylornithine; (2R,3R)-3-Methylornithinyl-N6-lysine; (2R,3R)-3-Methylglutamyl-5-semialdehyde-N6-lysine

[Modules complete in this genome]
  Lysine biosynthesis, AAA pathway, 2-oxoglutarate => 2-aminoadipate => lysine (M00030)
  Lysine biosynthesis, 2-oxoglutarate => 2-oxoadipate (M00433)

[Related pathways]
  Glycolysis / Gluconeogenesis; Citrate cycle (TCA cycle); Alanine, aspartate and glutamate metabolism; Glycine, serine and threonine metabolism; Lysine degradation; Pyruvate metabolism
